Organism: Bacillus infantis NRRL B-14911. Proteins placed by automatic annotation (unreviewed entries).

Sub-pathway: L-kynurenine from L-tryptophan
Step 2 of 2: arylformamidase (EC 3.5.1.9). Genes: kynB (N288_11210, U5L9S9)
  N-formyl-L-kynurenine + H2O = L-kynurenine + formate + H(+) [RHEA:13009]

Pathway: L-tryptophan degradation via kynurenine pathway (amino-acid degradation) in Bacillus infantis NRRL B-14911.
